3-deoxy-D-manno-octulosonate biosynthesis in Gluconobacter morbifer G707

Class: Carbohydrate biosynthesis. Proteins placed by automatic annotation (unreviewed entries).

Sub-pathway: 3-deoxy-D-manno-octulosonate from D-ribulose 5-phosphate
Step 2 of 3: 3-deoxy-8-phosphooctulonate synthase (EC 2.5.1.55). Genes: kdsA (GMO_10790, G6XHT5)
  D-arabinose 5-phosphate + phosphoenolpyruvate + H2O = 3-deoxy-alpha-D-manno-2-octulosonate-8-phosphate + phosphate [RHEA:14053]
